starch degradation I in Roseitalea porphyridii
Subsystem of Roseitalea-porphyridii (paromita98/RECONSTRUCTION-OF-GENOME-SCALE-METABOLIC-MODEL), a genome-scale metabolic model of Roseitalea porphyridii. It holds 13 reactions and 5 genes.

reaction | equation | compartment | EC | gene rule | PMID
sucrose glucohydrolase | H2O + Sucrose => D-Glucose + D-Fructose | cytosol | 3.2.1.20 | NZ_CP036532_1_2619514_2617976 or NZ_CP036532_1_3146281_3147717 or NZ_CP036532_1_769574_771196 | -
Maltodextrin glucosidase (maltotriose) | H2O + Amylotriose => Maltose + D-Glucose | cytosol | 3.2.1.20 | NZ_CP036532_1_2619514_2617976 or NZ_CP036532_1_3146281_3147717 or NZ_CP036532_1_769574_771196 | -
maltose glucohydrolase | H2O + Maltose => 2 D-Glucose | cytosol | 3.2.1.20 | NZ_CP036532_1_2619514_2617976 or NZ_CP036532_1_3146281_3147717 or NZ_CP036532_1_769574_771196 | -
Maltodextrin glucosidase (dextrin) | 5 H2O + Dextrin => 6 D-Glucose | cytosol | 3.2.1.20 | NZ_CP036532_1_2619514_2617976 or NZ_CP036532_1_3146281_3147717 or NZ_CP036532_1_769574_771196 | -
maltose glucohydrolase | H2O + alpha-Maltose => 2 ALPHA-D-GLUCOSE | cytosol | 3.2.1.20 | NZ_CP036532_1_2619514_2617976 or NZ_CP036532_1_3146281_3147717 or NZ_CP036532_1_769574_771196 | -
maltose glucohydrolase | H2O + beta-Maltose => 2 ALPHA-D-GLUCOSE | cytosol | 3.2.1.20 | NZ_CP036532_1_2619514_2617976 or NZ_CP036532_1_3146281_3147717 or NZ_CP036532_1_769574_771196 | -
sucrose glucohydrolase | H2O + Sucrose => beta-D-Glucose + D-Fructose | cytosol | 3.2.1.20 | NZ_CP036532_1_2619514_2617976 or NZ_CP036532_1_3146281_3147717 or NZ_CP036532_1_769574_771196 | -
sucrose glucohydrolase | H2O + Sucrose => D-Fructose + ALPHA-D-GLUCOSE | cytosol | 3.2.1.20 | NZ_CP036532_1_2619514_2617976 or NZ_CP036532_1_3146281_3147717 or NZ_CP036532_1_769574_771196 | -
maltodextrin glucosidase | 3 H2O + Maltodextrin => 4 D-Glucose | cytosol | 3.2.1.20 | NZ_CP036532_1_2619514_2617976 or NZ_CP036532_1_3146281_3147717 or NZ_CP036532_1_769574_771196 | -
alpha or beta glcosidase (acting on maltotridecaose) | 6 H2O + Maltotridecaose-e0 => D-Glucose + 6 Maltose | extracellular space | 3.2.1.1 | NZ_CP036532_1_2619517_2618039 or NZ_CP036532_1_3146278_3147624 or NZ_CP036532_1_769574_771196 | -
alpha or beta glcosidase (acting on maltooctaose) | 3 H2O + Maltooctaose-e0 => 4 Maltose | extracellular space | 3.2.1.1 | NZ_CP036532_1_2619517_2618039 or NZ_CP036532_1_3146278_3147624 or NZ_CP036532_1_769574_771196 | -
alpha or beta glcosidase (acting on maltohexose) | 2 H2O + Maltohexaose-e0 => 3 Maltose | extracellular space | 3.2.1.1 | NZ_CP036532_1_2619517_2618039 or NZ_CP036532_1_3146278_3147624 or NZ_CP036532_1_769574_771196 | -
alpha or beta glcosidase (acting on maltoundecaose) | 5 H2O + Maltoundecaose-e0 => D-Glucose + 5 Maltose | extracellular space | 3.2.1.1 | NZ_CP036532_1_2619517_2618039 or NZ_CP036532_1_3146278_3147624 or NZ_CP036532_1_769574_771196 | -